Organism: Senegalimassilia anaerobia. Proteins placed by automatic annotation (unreviewed entries).

Sub-pathway: ppGpp from GTP
Step 1 of 2: GTP diphosphokinase (EC 2.7.6.5). Genes: C1880_02425 (A0A369LES5)
  GTP + ATP = guanosine 3'-diphosphate 5'-triphosphate + AMP [RHEA:22088]

Pathway: ppGpp biosynthesis (purine metabolism) in Senegalimassilia anaerobia.
